Citrate Lyase Activation (PW510166)

Organism: Bacteroides sp. 1_1_14
Category: Metabolic
Propagated by homology from PW002075

Summary:
The citrate lyase activation starts with a 3-dephospho-CoA reacting with ATP and a hydrogen ion through a triphosphoribosyl-dephospho-CoA synthase resulting in a adenine and a 2'-(5'-triphospho-alpha-D-ribosyl)-3'-dephospho-CoA. The latter compound in turn reacts with with a citrate lyase acyl-carrier protein through a apo-citrate lyase phosphoribosyl-dephospho-CoA transferase resulting in the release of a pyrophosphate and a hydrogen ion and a holo citrate lyase acyl-carrier protein.This protein complex can either react with a hydrogen ion and a acetate resulting in the release of a water and an acetyl-holo citrate lyase acyl-carrier protein. The holo acyl-carrier protein creacts with an ATP and an acetate through a citrate lyase synthase resulting in the release of an AMP, a pyrophosphate and an acetyl-holo citrate lyase acyl-ccarrier protein. The holo citrate lyase acyl-carrier protein can also interact with an S-acetyl phosphopantethiene resulting in the release of a 4-phosphopantethiene and an acetyl-holo citrate lyase acyl-carrier protein.

Genes in the diagram:
HMPREF9007_00172, HMPREF9007_00386, HMPREF9007_00840

Compounds and other labels in the diagram:
2'-(5-Triphosphoribosyl)-3'-dephospho-CoA; 4'-phosphopantetheine; [a holo citrate lyase acyl-carrier protein];  [an apo citrate-lyase acyl-carrier protein]; Acetic acid; Adenine; Adenosine monophosphate; Adenosine triphosphate; an acetyl-[holo citrate lyase acyl-carrier protein]; Dephospho-CoA; Hydrogen Ion; Protein; Pyrophosphate; S-acetyl phosphopantetheine; Water